A KEGG organism pathway
Organism: Draconibacterium orientale (Prokaryotes > Bacteria > Bacteroidota > Draconibacterium)
The steps and any description are KEGG's general ones. This genome's genes are matched to them by orthology.

## Genes
FH5T_04385: molecular chaperone HtpG [K04079]
FH5T_18835: heat-shock protein Hsp20 [K13993]

Name of this pathway: Protein processing in endoplasmic reticulum - Draconibacterium orientale
KEGG pathway dori04141
Class: Genetic Information Processing > Folding, sorting and degradation

The endoplasmic reticulum (ER) is a subcellular organelle where proteins are folded with the help of lumenal chaperones. Newly synthesized peptides enter the ER via the sec61 pore and are glycosylated. Correctly folded proteins are packaged into transport vesicles that shuttle them to the Golgi complex. Misfolded proteins are retained within the ER lumen in complex with molecular chaperones. Proteins that are terminally misfolded bind to BiP and are directed toward degradation through the proteasome in a process called ER-associated degradation (ERAD). Accumulation of misfolded proteins in the ER causes ER stress and activates a signaling pathway called the unfolded protein response (UPR). In certain severe situations, however, the protective mechanisms activated by the UPR are not sufficient to restore normal ER function and cells die by apoptosis.
